Pentose phosphate pathway in Rugosibacter aromaticivorans

Class: Carbohydrate degradation. Proteins placed by automatic annotation (unreviewed entries).

Sub-pathway: D-ribose 5-phosphate from D-ribulose 5-phosphate (non-oxidative stage)
Step 1 of 1: ribose-5-phosphate isomerase (EC 5.3.1.6). Genes: rpiA (PG1C_12340, A0A0C5JAT6)
  aldehydo-D-ribose 5-phosphate = D-ribulose 5-phosphate [RHEA:14657]

Sub-pathway: D-glyceraldehyde 3-phosphate and beta-D-fructose 6-phosphate from D-ribose 5-phosphate and D-xylulose 5-phosphate (non-oxidative stage)
Step 2 of 3: transaldolase (EC 2.2.1.2). Genes: tal (PG1C_02040, A0A0C5JJS6)
  D-sedoheptulose 7-phosphate + D-glyceraldehyde 3-phosphate = D-erythrose 4-phosphate + beta-D-fructose 6-phosphate [RHEA:17053]

Sub-pathway: D-ribulose 5-phosphate from D-glucose 6-phosphate (oxidative stage)
Step 1 of 3: glucose-6-phosphate dehydrogenase (NADP(+)) (EC 1.1.1.49); glucose-6-phosphate dehydrogenase [NAD(P)(+)] (EC 1.1.1.363). Genes: zwf (PG1C_13880, A0A0C5J2E3)
  D-glucose 6-phosphate + NADP(+) = 6-phospho-D-glucono-1,5-lactone + NADPH + H(+) [RHEA:15841]
Step 2 of 3: 6-phosphogluconolactonase (EC 3.1.1.31). Genes: pgl (PG1C_13855, A0A0C5JCZ9)
  6-phospho-D-glucono-1,5-lactone + H2O = 6-phospho-D-gluconate + H(+) [RHEA:12556]

Not placed at a step:
Other members. Genes: PG1C_13850 (A0A0C5JBU5)
